A KEGG organism pathway
Organism: Lentisphaera profundi (Prokaryotes > Bacteria > Lentisphaerota > Lentisphaera)
Derived from the reference map by orthology, which does not show that the pathway is active here.
Only part of this genome's gene assignments is listed here.

Reaction sequence 1 (genes listed for only part of it):
1. 5-Phospho-alpha-D-ribose 1-diphosphate <=> 1-(5-Phospho-D-ribosyl)-ATP. 1-(5-Phospho-D-ribosyl)-ATP + Diphosphate <=> ATP + 5-Phospho-alpha-D-ribose 1-diphosphate (R01071, EC 2.4.2.17). Catalysed by ATP phosphoribosyltransferase: hisG (PQO03_10540).
2. 1-(5-Phospho-D-ribosyl)-ATP => Phosphoribosyl-AMP. 1-(5-Phospho-D-ribosyl)-ATP + H2O <=> Phosphoribosyl-AMP + Diphosphate (R04035, EC 3.6.1.31). Catalysed by phosphoribosyl-ATP pyrophosphohydrolase: PQO03_14700.
3. Phosphoribosyl-AMP => 5-(5-Phospho-D-ribosylaminoformimino)-1-(5-phosphoribosyl)-imidazole-4-carboxamide. Phosphoribosyl-AMP + H2O <=> 5-(5-Phospho-D-ribosylaminoformimino)-1-(5-phosphoribosyl)-imidazole-4-carboxamide (R04037, EC 3.5.4.19). Catalysed by phosphoribosyl-AMP cyclohydrolase: hisI (PQO03_10285).
4. 5-(5-Phospho-D-ribosylaminoformimino)-1-(5-phosphoribosyl)-imidazole-4-carboxamide <=> N-(5'-Phospho-D-1'-ribulosylformimino)-5-amino-1-(5''-phospho-D-ribosyl)-4-imidazolecarboxamide (R04640, EC 5.3.1.16). Catalysed by phosphoribosylformimino-5-aminoimidazole carboxamide ribotide isomerase: hisA (PQO03_03450).
5. N-(5'-Phospho-D-1'-ribulosylformimino)-5-amino-1-(5''-phospho-D-ribosyl)-4-imidazolecarboxamide => D-erythro-1-(Imidazol-4-yl)glycerol 3-phosphate. N-(5'-Phospho-D-1'-ribulosylformimino)-5-amino-1-(5''-phospho-D-ribosyl)-4-imidazolecarboxamide + L-Glutamine <=> D-erythro-1-(Imidazol-4-yl)glycerol 3-phosphate + 1-(5'-Phosphoribosyl)-5-amino-4-imidazolecarboxamide + L-Glutamate (R04558, EC 4.3.2.10). Catalysed by imidazole glycerol-phosphate synthase subunit HisF: hisF (PQO03_07795); imidazole glycerol-phosphate synthase subunit HisH: hisH (PQO03_07790).
6. D-erythro-1-(Imidazol-4-yl)glycerol 3-phosphate => 3-(Imidazol-4-yl)-2-oxopropyl phosphate. D-erythro-1-(Imidazol-4-yl)glycerol 3-phosphate <=> 3-(Imidazol-4-yl)-2-oxopropyl phosphate + H2O (R03457, EC 4.2.1.19). Catalysed by imidazoleglycerol-phosphate dehydratase: hisB (PQO03_03085).
7. 3-(Imidazol-4-yl)-2-oxopropyl phosphate <=> L-Histidinol phosphate. L-Histidinol phosphate + 2-Oxoglutarate <=> 3-(Imidazol-4-yl)-2-oxopropyl phosphate + L-Glutamate (R03243, EC 2.6.1.9). Catalysed by histidinol-phosphate aminotransferase: hisC (PQO03_03395), hisC (PQO03_04105).
8. L-Histidinol phosphate => L-Histidinol. Reaction R03013.
9. L-Histidinol => L-Histidinal. L-Histidinol + NAD+ <=> L-Histidinal + NADH + H+ (R03012, EC 1.1.1.23). Catalysed by histidinol dehydrogenase: hisD (PQO03_04575).
10. L-Histidinal => L-Histidine. L-Histidinal + H2O + NAD+ <=> L-Histidine + NADH + H+ (R01163, EC 1.1.1.23). Catalysed by histidinol dehydrogenase: hisD.

Further reactions:
  L-Glutamate + L-Cysteine => gamma-L-Glutamyl-L-cysteine. ATP + L-Glutamate + L-Cysteine <=> ADP + Orthophosphate + gamma-L-Glutamyl-L-cysteine (R00894, EC 6.3.2.2). Catalysed by glutamate---cysteine ligase: gshA (PQO03_09255).

Name of this pathway: Histidine metabolism - Lentisphaera profundi
KEGG pathway lpro00340
Class: Metabolism > Amino acid metabolism
